Nucleotide Metabolism in Mycobacterium minnesotense DSM 45633
Subsystem of EMBL GEMs Mycobacterium minnesotense DSM 45633, a genome-scale metabolic model of Mycobacterium minnesotense DSM 45633. It holds 3 reactions and 3 genes.
The model file names no subsystems; reactions are grouped by the subsystem or pathway that their identifiers have in BiGG, VMH, KEGG or MetaCyc, so a group may be only a fragment of its pathway.

reaction | equation | compartment | EC | gene rule | PMID
Adenylate kinase (Inorganic triphosphate) | AMP + Inorganic triphosphate <-> ADP + Diphosphate | cytosol | 2.7.4.3 | WP_083026769.1 | -
CTP synthase  NH3 | ATP + Ammonium + UTP -> ADP + CTP + 2 H+ + Phosphate | cytosol | 6.3.4.2 | WP_083023422.1 | -
5-Methylcytosine aminohydrolase | H+ + H2O + 5-Methylcytosine <-> Ammonium + Thymine | cytosol | 3.5.4.1 | WP_083025396.1 | -

Genes: WP_083026769.1, WP_083023422.1, WP_083025396.1